# beta-Lactam resistance - Mycolicibacterium psychrotolerans
KEGG pathway mpsc01501
Organism: Mycolicibacterium psychrotolerans (Prokaryotes > Bacteria > Actinomycetota > Mycolicibacterium)
The steps and any description are KEGG's general ones. This genome's genes are matched to them by orthology.
Class: Human Diseases > Drug resistance: antimicrobial

[Interactions and regulation (reference wiring, genes placed by orthology)]
- MPSYJ_06320 [nagZ] indirectly inhibits MPSYJ_36150 [blaI].
- MPSYJ_36150 [blaI] represses expression of MPSYJ_08180 [penP]/MPSYJ_08190 [penP]/MPSYJ_43410 [penP].
- MPSYJ_08180 [penP]/MPSYJ_08190 [penP]/MPSYJ_43410 [penP] inhibits beta-Lactam antibiotics.
- beta-Lactam antibiotics inhibits pbpB.
- beta-Lactam antibiotics activates MPSYJ_36160 [blaR1].
- MPSYJ_36160 [blaR1] inhibits MPSYJ_36150 [blaI].

[Genes]
- MPSYJ_06320: glycosyl hydrolase [K01207; EC 3.2.1.52]
- MPSYJ_36160: integral membrane protein [K02172]
- MPSYJ_36150: transcriptional regulator [K02171]
- MPSYJ_08180: serine hydrolase [K17836; EC 3.5.2.6]
- MPSYJ_08190: beta-lactamase [K17836; EC 3.5.2.6]
- MPSYJ_43410: beta-lactamase [K17836; EC 3.5.2.6]
- pbpB (MPSYJ_31320): penicillin-binding protein PbpB [K03587; EC 3.4.16.4]

[Modules complete in this genome]
- beta-Lactam resistance, Bla system (M00627)
